Alpha-glycerophosphate cycle in Penaeus vannamei

Class: Phospholipid metabolism. Proteins placed by automatic annotation (unreviewed entries).

Member: glycerol-3-phosphate dehydrogenase (NAD(+)) (EC 1.1.1.8). Genes: C7M84_016427 (A0A3R7PAZ3)
  sn-glycerol 3-phosphate + NAD(+) = dihydroxyacetone phosphate + NADH + H(+) [RHEA:11092]
